Arginine and proline metabolism in Bacillus flexus 27Col1 1E
Subsystem of AGORA2 Bacillus flexus 27Col1 1E, a genome-scale metabolic model of Bacillus flexus 27Col1 1E, version 2.01. It holds 38 reactions and 62 genes.

reaction | equation | compartment | EC | gene rule | PMID
1-Pyrroline-4-hydroxy-2-carboxylate aminohydrolase (decyclizing) | 1-Pyrroline-4-hydroxy-2-carboxylate + H2O + H+ ⇌ 2,5-Dioxopentanoate + Ammonium | cytosol | 3.5.4.22 | g.209156.CDS.4161 | -
5-deoxyadenosine nuclosidase | 5-Deoxyadenosine + H2O → 5-deoxyribose + Adenine | cytosol | - | - | -
N-acetylornithine carbamoyltransferase | N(2)-acetyl-L-ornithine + Carbamoyl phosphate → N-Acetyl-L-citrulline + phosphate | cytosol | 2.1.3.9 | g.209156.CDS.2237 or g.209156.CDS.1985 | -
acetylornithine transaminase | N(2)-acetyl-L-ornithine + 2-Oxoglutarate ⇌ 2-acetamido-5-oxopentanoate + L-glutamate | cytosol | 2.6.1.11 | g.209156.CDS.3955 or g.209156.CDS.1491 | -
glutamate 5-kinase | ATP + L-glutamate → ADP + L-Glutamate 5-phosphate | cytosol | 2.7.2.11 | g.209156.CDS.4291 or g.209156.CDS.4922 | -
Glutamate-5-semialdehyde dehydrogenase, reversible | L-Glutamate 5-phosphate + H+ + NADPH ⇌ L-Glutamate 5-semialdehyde + NADP+ + phosphate | cytosol | 1.2.1.41 | g.209156.CDS.117 or g.209156.CDS.4835 or g.209156.CDS.4060 | -
ornithine transacetylase | N(2)-acetyl-L-ornithine + L-glutamate ⇌ N-acetyl-L-glutamate(2-) + Ornithine | cytosol | 2.3.1.35 | g.209156.CDS.1730 | -
acetylglutamate kinase | N-acetyl-L-glutamate(2-) + ATP → N-acetyl-L-gamma-glutamyl phosphate(3-) + ADP | cytosol | 2.7.2.8 | g.209156.CDS.1163 or g.209156.CDS.1163 | -
putative succinylornthine synthesis (hypothetical reaction) | Ornithine + Succinate → H2O + N2-Succinyl-L-ornithine | cytosol | - | - | -
ornithine transaminase | 2-Oxoglutarate + Ornithine → L-Glutamate 5-semialdehyde + L-glutamate | cytosol | 2.6.1.13 | g.209156.CDS.1458 | -
Adenosylmethionine Decarboxylase | S-Adenosyl-L-methionine + H+ ⇌ S-Adenosylmethioninamine + CO2 | cytosol | 4.1.1.50 | g.209156.CDS.2494 | -
allophanate hydrolase | Allophanate + H2O + 3 H+ → 2 CO2 + 2 Ammonium | cytosol | 3.5.1.54 | g.209156.CDS.494 or ((g.209156.CDS.3454 or g.209156.CDS.790) and (g.209156.CDS.3002 or g.209156.CDS.220)) | -
amidase | 4-Guanidinobutanamide + H2O → 4-Guanidinobutanoate + Ammonium | cytosol | 3.5.1.4 | g.209156.CDS.675 or g.209156.CDS.673 or g.209156.CDS.1827 | -
amidase | H2O + 2-Phenylacetamide → Ammonium + phenylacetate | cytosol | 3.5.1.4 | g.209156.CDS.1827 or g.209156.CDS.673 or g.209156.CDS.675 | -
amidase | Acetamide + H2O → Acetate + Ammonium | cytosol | 3.5.1.4 | g.209156.CDS.1827 or g.209156.CDS.675 or g.209156.CDS.673 | -
amidase | Acrylamide + H2O → acrylate + Ammonium | cytosol | 3.5.1.4 | g.209156.CDS.673 or g.209156.CDS.675 or g.209156.CDS.1827 | -
arginine decarboxylase | L-arginine + H+ → agmatinium(2+) + CO2 | cytosol | 4.1.1.19 | g.209156.CDS.626 or g.209156.CDS.5725 | -
agmatinase | agmatinium(2+) + H2O → Putrescine + Urea | cytosol | 3.5.3.11 | g.209156.CDS.4064 or g.209156.CDS.4958 | -
Putrescine Transaminase | 2-Oxoglutarate + Putrescine → 4-Aminobutanal + L-glutamate | cytosol | 2.6.1.29 | g.209156.CDS.1989 | -
urease | H2O + 2 H+ + Urea → CO2 + 2 Ammonium | cytosol | 3.5.1.5 | (g.209156.CDS.3044 and g.209156.CDS.3234 and g.209156.CDS.3449) or (g.209156.CDS.3313 and g.209156.CDS.3518 and g.209156.CDS.3536 and g.209156.CDS.3130) | -
L-Erythro-4-Hydroxyglutamate:2-Oxoglutarate Aminotransferase | 2-Oxoglutarate + erythro-4-hydroxy-L-glutamate(1-) → 4-hydroxy-2-oxoglutarate(2-) + L-glutamate | cytosol | 2.6.1.1 | g.209156.CDS.4440 or g.209156.CDS.3127 or g.209156.CDS.3293 or g.209156.CDS.444 or g.209156.CDS.3787 or g.209156.CDS.3505 or g.209156.CDS.3830 or g.209156.CDS.3324 or g.209156.CDS.4615 | -
2-dehydro-3-deoxy-phosphogluconate aldolase | 4-hydroxy-2-oxoglutarate(2-) ⇌ glyoxylate + Pyruvate | cytosol | 4.1.2.14 | ((g.209156.CDS.3411 or g.209156.CDS.2056) and (g.209156.CDS.3411 or g.209156.CDS.2056)) or (g.209156.CDS.2056 or g.209156.CDS.3411) | -
gamma-glutamyl-gamma aminobutyric acid dehydrogenase | gamma-glutamyl-gamma-butyraldehyde + H2O + NADP+ ⇌ gamma-glutamyl-gamma aminobutyric acid + 2 H+ + NADPH | cytosol | 1.2.1.- | g.209156.CDS.1749 | -
Gamma-glutamyl-gamma aminobutyric acid dehydrogenase, NAD | gamma-glutamyl-gamma-butyraldehyde + H2O + NAD+ ⇌ gamma-glutamyl-gamma aminobutyric acid + 2 H+ + NADH | cytosol | 1.2.1.- | g.209156.CDS.1749 | -
methylthioadenosine nucleosidase | 5-Methylthioadenosine + H2O → 5-Methylthio-D-ribose + Adenine | cytosol | 3.2.2.16 | g.209156.CDS.2691 and g.209156.CDS.2691 | -
5-methylthioribose kinase | 5-Methylthio-D-ribose + ATP → 5-Methylthio-5-deoxy-D-ribose 1-phosphate + ADP + H+ | cytosol | 2.7.1.100 | g.209156.CDS.766 | -
5-Methylthioribose-1-Phosphate Isomerase | 5-Methylthio-5-deoxy-D-ribose 1-phosphate ⇌ 5-Methylthio-5-deoxy-D-ribulose 1-phosphate | cytosol | 5.3.1.23 | g.209156.CDS.925 | -
5-Methylthio-5-Deoxy-D-Ribulose 1-Phosphate Dehydratase | 5-Methylthio-5-deoxy-D-ribulose 1-phosphate → 2,3-diketo-5-methylthio-1-phosphopentane + H2O | cytosol | 4.2.1.109 | g.209156.CDS.475 | -
Nitric Oxide Synthase (Intermediate Forming) | L-arginine + H+ + NADPH + O2 → H2O + NADP+ + N-(omega)-Hydroxyarginine | cytosol | 1.14.13.39 | g.209156.CDS.4343 | -
N-(omega)-Hydroxyarginine,NADPH:oxygen oxidoreductase (nitric-oxide-forming) | NADPH + 2 N-(omega)-Hydroxyarginine + 2 O2 → 2 L-citrulline + 2 H2O + H+ + NADP+ + 2 Nitric oxide | cytosol | 1.14.13.165 | g.209156.CDS.4343 | -
L-ProlineNADP+ 5-oxidoreductase | NADP+ + L-proline ⇌ 1-Pyrroline-5-carboxylate + 2 H+ + NADPH | cytosol | 1.5.1.2 | (g.209156.CDS.4956 or g.209156.CDS.1864 or g.209156.CDS.4830) or g.209156.CDS.2146 | -
L-Proline,2-oxoglutarate:oxygen oxidoreductase (4-hydroxylating) | 2-Oxoglutarate + O2 + L-proline → trans-4-hydroxy-L-proline + CO2 + Succinate | cytosol | 1.14.11.2 | g.209156.CDS.3569 | -
Proline dehydrogenase (trans-4-Hydroxy-L-proline) | trans-4-hydroxy-L-proline + FAD ⇌ L-1-Pyrroline-3-hydroxy-5-carboxylate + FADH2 + H+ | cytosol | 1.5.99.8 | g.209156.CDS.4171 or g.209156.CDS.1054 or g.209156.CDS.4852 or g.209156.CDS.3642 | -
L-ProlineNAD+ 5-Oxidoreductase | NAD+ + L-proline → 1-Pyrroline-5-carboxylate + 2 H+ + NADH | cytosol | 1.5.1.2, 1.5.99.8 | g.209156.CDS.4830 or g.209156.CDS.4956 or g.209156.CDS.1864 | -
Proline Dehydrogenase | FAD + L-proline → 1-Pyrroline-5-carboxylate + FADH2 + H+ | cytosol | 1.5.-.-, 1.5.99.8 | g.209156.CDS.3642 or g.209156.CDS.4852 or g.209156.CDS.1054 or g.209156.CDS.4171 | -
Spermidine acetyltransferase | Acetyl-CoA + Spermidine → N(1)-acetylspermidinium(2+) + CoA + H+ | cytosol | 2.3.1.57 | g.209156.CDS.127 or g.209156.CDS.811 | -
Spermidine acetyltransferase (N8) | Acetyl-CoA + Spermidine → CoA + H+ + N(8)-acetylspermidinium(2+) | cytosol | 2.3.1.57, 2.6.1.29 | g.209156.CDS.127 or g.209156.CDS.811 | -
N-succinyl-L-citrulline desuccinylase (spontaneous) | H2O + N-succinyl-L-citrulline → L-citrulline + H+ + Succinate | cytosol | - | - | -

Genes: g.209156.CDS.4161, g.209156.CDS.1163, g.209156.CDS.2237, g.209156.CDS.1985, g.209156.CDS.3955, g.209156.CDS.1491, g.209156.CDS.2494, g.209156.CDS.4064, g.209156.CDS.4958, g.209156.CDS.494, g.209156.CDS.3454, g.209156.CDS.790, g.209156.CDS.3002, g.209156.CDS.220, g.209156.CDS.675, g.209156.CDS.673, g.209156.CDS.1827, g.209156.CDS.626, g.209156.CDS.5725, g.209156.CDS.3411, g.209156.CDS.2056, g.209156.CDS.4440, g.209156.CDS.3127, g.209156.CDS.3293, g.209156.CDS.444, g.209156.CDS.3787, g.209156.CDS.3505, g.209156.CDS.3830, g.209156.CDS.3324, g.209156.CDS.4615, g.209156.CDS.117, g.209156.CDS.4835, g.209156.CDS.4060, g.209156.CDS.1749, g.209156.CDS.4291, g.209156.CDS.4922, g.209156.CDS.475, g.209156.CDS.2691, g.209156.CDS.925, g.209156.CDS.766, g.209156.CDS.4343, g.209156.CDS.1458, g.209156.CDS.1730, g.209156.CDS.4956, g.209156.CDS.1864, g.209156.CDS.4830, g.209156.CDS.2146, g.209156.CDS.3569, g.209156.CDS.3642, g.209156.CDS.4852, g.209156.CDS.1054, g.209156.CDS.4171, g.209156.CDS.1989, g.209156.CDS.127, g.209156.CDS.811, g.209156.CDS.3044, g.209156.CDS.3234, g.209156.CDS.3449, g.209156.CDS.3313, g.209156.CDS.3518, g.209156.CDS.3536, g.209156.CDS.3130